# Vitamin B6 metabolism - Brevibacillus parabrevis
KEGG pathway bpab00750
Organism: Brevibacillus parabrevis (Prokaryotes > Bacteria > Bacilli > Brevibacillus)
Projected from a reference pathway through KEGG orthologs, so not all of it need apply to this organism.
Class: Metabolism > Metabolism of cofactors and vitamins

Reactions
- D-Ribose 5-phosphate + D-Glyceraldehyde 3-phosphate + L-Glutamine => Pyridoxal phosphate. D-Ribose 5-phosphate + D-Glyceraldehyde 3-phosphate + L-Glutamine <=> Pyridoxal phosphate + L-Glutamate + 3 H2O + Orthophosphate (R10089, EC 4.3.3.6). Catalysed by pyridoxal 5'-phosphate synthase pdxS subunit: pdxS (PSE45_00235); pyridoxal 5'-phosphate synthase pdxT subunit: pdxT (PSE45_00240).
- O-Phospho-4-hydroxy-L-threonine => 4-Hydroxy-L-threonine. O-Phospho-4-hydroxy-L-threonine + H2O <=> 4-Hydroxy-L-threonine + Orthophosphate (R05086, EC 4.2.3.1). Catalysed by threonine synthase: thrC (PSE45_09275).
- Pyridoxal => Pyridoxal phosphate. ATP + Pyridoxal <=> ADP + Pyridoxal phosphate (R00174, EC 2.7.1.35). Catalysed by pyridoxine kinase: pdxK (PSE45_18095).
- Pyridoxine => Pyridoxine phosphate. ATP + Pyridoxine <=> ADP + Pyridoxine phosphate (R01909, EC 2.7.1.35). Catalysed by pyridoxine kinase: pdxK.
- Pyridoxamine => Pyridoxamine phosphate. ATP + Pyridoxamine <=> ADP + Pyridoxamine phosphate (R02493, EC 2.7.1.35). Catalysed by pyridoxine kinase: pdxK.

Modules complete in this genome
- Pyridoxal phosphate biosynthesis, R5P + glyceraldehyde-3P + glutamine => pyridoxal-P (M00916)
